Pathway: Phenylalanine, tyrosine and tryptophan biosynthesis - Methylobacter arcticus
KEGG pathway maac00400
Organism: Methylobacter arcticus (Prokaryotes > Bacteria > other Gammaproteobacteria > Methylobacter)
Genes are placed on KEGG's reference pathway by orthology. The organism may not use every step.
Only part of this genome's gene assignments is listed here.
Class: Metabolism > Amino acid metabolism

## Reactions
- 2-Dehydro-3-deoxy-D-arabino-heptonate 7-phosphate => 3-Dehydroquinate. 2-Dehydro-3-deoxy-D-arabino-heptonate 7-phosphate <=> 3-Dehydroquinate + Orthophosphate (R03083, EC 4.2.3.4). Catalysed by 3-dehydroquinate synthase: aroB (ABXJ76_15115).
- Phenylpyruvate <=> L-Phenylalanine. L-Phenylalanine + 2-Oxoglutarate <=> Phenylpyruvate + L-Glutamate (R00694, EC 2.6.1.9). Catalysed by histidinol-phosphate aminotransferase: hisC (ABXJ76_03620), hisC (ABXJ76_10010).
- 3-(4-Hydroxyphenyl)pyruvate <=> L-Tyrosine. L-Tyrosine + 2-Oxoglutarate <=> 3-(4-Hydroxyphenyl)pyruvate + L-Glutamate (R00734, EC 2.6.1.9). Catalysed by histidinol-phosphate aminotransferase: hisC.
